MapMan bin: RNA processing > mRNA silencing > miRNA pathway > RNA-induced silencing complex (RISC) assembly and export > regulatory protein (FBW2)
Species: Spirodela polyrhiza
Database: MapMan bin assignment (MapMan store resource 545)
Identifier: 16.5.2.2.5
Parent bin: RNA processing > mRNA silencing > miRNA pathway > RNA-induced silencing complex (RISC) assembly and export

Genes assigned to this bin (3):
- spipo1g0037400
- spipo2g0044400
- spipo15g0015900
